# Protein export - Limnospira indica
KEGG pathway lix03060
Organism: Limnospira indica (Prokaryotes > Bacteria > Cyanobacteriota > Limnospira)
Projected from a reference pathway through KEGG orthologs, so not all of it need apply to this organism.
Only part of this genome's gene assignments is listed here.
Class: Genetic Information Processing > Folding, sorting and degradation

Genes
  ffs (H2674_20430): signal recognition particle 4.5S RNA [K01983]
  secA (H2674_18800): preprotein translocase subunit SecA [K03070; EC 7.4.2.8]
  secE (H2674_26505): preprotein translocase subunit SecE [K03073]
  secF (H2674_01850): preprotein translocase subunit SecF [K03074]
  secG (H2674_03775): preprotein translocase subunit SecG [K03075]
  secY (H2674_04695): preprotein translocase subunit SecY [K03076]
  lepB (H2674_00995): signal peptidase I [K03100; EC 3.4.21.89]
  lepB (H2674_13470): signal peptidase I [K03100; EC 3.4.21.89]
  ffh (H2674_06345): signal recognition particle subunit SRP54 [K03106; EC 3.6.5.4]
  ftsY (H2674_13485): fused signal recognition particle receptor [K03110]
  tatC (H2674_23830): sec-independent protein translocase protein TatC [K03118]
  yidC (H2674_01325): YidC/Oxa1 family membrane protein insertase [K03217]
